EMBL GEMs Acetobacter papayae JCM 25143: Cysteine Metabolism
Organism: Acetobacter papayae JCM 25143
8 reactions and 7 genes.
The model file names no subsystems; reactions are grouped by the subsystem or pathway that their identifiers have in BiGG, VMH, KEGG or MetaCyc, so a group may be only a fragment of its pathway.

1. Alanyl aminopeptidase (cys-gly) (AMPTASECG), EC 3.4.13.18
   Cys-Gly + H2O → L-Cysteine + Glycine  (cytosol)
   Genes: WP_025860360.1 or WP_025861673.1

2. Cysteine Desulfhydrase (CYSDS), EC 4.4.1.8
   L-Cysteine + H2O → Hydrogen sulfide + Ammonium + Pyruvate  (cytosol)
   Genes: WP_025859656.1

3. Cysteine desulfurase (CYSDSF)
   L-Cysteine → L-Alanine + Sulfur  (cytosol)
   Genes: WP_025861673.1

4. Sulfate adenyltransferase (SADT2), EC 2.7.7.4
   ATP + GTP + H2O + Sulfate → Adenosine 5'-phosphosulfate + GDP + Phosphate + Diphosphate  (cytosol)
   Genes: WP_025860196.1

5. Adenylyl-sulfate kinase (ADSK), EC 2.7.1.25
   Adenosine 5'-phosphosulfate + ATP → ADP + H+ + 3'-Phosphoadenylyl sulfate  (cytosol)

6. Phosphoadenylyl-sulfate reductase (thioredoxin) (PAPSR), EC 1.8.4.8
   3'-Phosphoadenylyl sulfate + Reduced thioredoxin → 2 H+ + Adenosine 3',5'-bisphosphate + Sulfite + Oxidized thioredoxin  (cytosol)
   Genes: WP_025861785.1

7. 3',5'-bisphosphate nucleotidase (BPNT), EC 3.1.3.7
   H2O + Adenosine 3',5'-bisphosphate → AMP + Phosphate  (cytosol)

8. Phosphoadenylyl-sulfate reductase (glutaredoxin) (PAPSR2), EC 1.8.4.8
   Glutaredoxin (reduced) + 3'-Phosphoadenylyl sulfate → Glutaredoxin (oxidized) + 2 H+ + Adenosine 3',5'-bisphosphate + Sulfite  (cytosol)
   Genes: WP_025859616.1 or WP_025859660.1